Organism: Carpinus fangiana
Source: MapMan bin assignment (PLAZA 5.0)

Genes assigned to this bin (1):
- Cfa010436

MapMan bin: External stimuli response > symbiont > symbiosis signalling pathway > CCaMK-IPD3 kinase complex > component CCaMK
Identifier: 26.10.1.5.1
Parent bin: External stimuli response > symbiont > symbiosis signalling pathway > CCaMK-IPD3 kinase complex
